Organism: Streptomyces stelliscabiei. Proteins placed by automatic annotation (unreviewed entries).

Sub-pathway: heme O from protoheme
Step 1 of 1: heme o synthase (EC 2.5.1.141). Genes: ctaB (H4687_002340, A0A8I0TQT1)
  heme b + (2E,6E)-farnesyl diphosphate + H2O = Fe(II)-heme o + diphosphate [RHEA:28070]

Pathway: heme O biosynthesis (porphyrin-containing compound metabolism) in Streptomyces stelliscabiei.
